Organism: Mycosarcoma maydis. Proteins placed by automatic annotation (unreviewed entries).

Sub-pathway: (S)-3-hydroxy-3-methylglutaryl-CoA from 3-isovaleryl-CoA
Step 2 of 3: methylcrotonoyl-CoA carboxylase (EC 6.4.1.4). Genes: UMAG_05247 (A0A0D1BW39), UMAG_11932 (A0A0D1DYW9)
  3-methylbut-2-enoyl-CoA + hydrogencarbonate + ATP = 3-methyl-(2E)-glutaconyl-CoA + ADP + phosphate + H(+) [RHEA:13589]

Pathway: L-leucine degradation (amino-acid degradation) in Mycosarcoma maydis.
